RNA processing > RNA modification > mRNA methylation > N6-methyladenosine demethylation > demethylase (ALKBH9)
Durio zibethinus, MapMan bin assignment (PLAZA 5.0)

Identifier: 16.5.8.3.1
Parent bin: RNA processing > RNA modification > mRNA methylation > N6-methyladenosine demethylation

Genes assigned to this bin (3):
- Duzib052G0037
- Duzib147G1511
- Duzib187G1364
